Primary bile acid biosynthesis - Eurypyga helias (sunbittern)
KEGG pathway ehs00120
Organism: Eurypyga helias (sunbittern) (Eukaryotes > Animals > Birds > other Neoaves)
Genes are placed on KEGG's reference pathway by orthology. The organism may not use every step.
Class: Metabolism > Lipid metabolism

Bile acid biosynthesis, cholesterol => cholate/chenodeoxycholate (module M00104, partly present):
(1) Cholesterol => 7alpha-Hydroxycholesterol. Cholesterol + Oxygen + [Reduced NADPH---hemoprotein reductase] <=> 7alpha-Hydroxycholesterol + [Oxidized NADPH---hemoprotein reductase] + H2O (R01463, EC 1.14.14.23). Catalysed by cholesterol 7alpha-monooxygenase: 104516570.
(2) 7alpha-Hydroxycholesterol => 7alpha-Hydroxycholest-4-en-3-one. 7alpha-Hydroxycholesterol + NAD+ <=> 7alpha-Hydroxycholest-4-en-3-one + NADH + H+ (R04263, EC 1.1.1.181). Catalysed by cholest-5-ene-3beta,7alpha-diol 3beta-dehydrogenase: HSD3B7 (104508247).
(3) 7alpha-Hydroxycholest-4-en-3-one => 4-Cholesten-7alpha,12alpha-diol-3-one. 7alpha-Hydroxycholest-4-en-3-one + [Reduced NADPH---hemoprotein reductase] + Oxygen <=> 4-Cholesten-7alpha,12alpha-diol-3-one + [Oxidized NADPH---hemoprotein reductase] + H2O (R04826, EC 1.14.14.139). Catalysed by sterol 12-alpha-hydroxylase: 104515298.
(4) 4-Cholesten-7alpha,12alpha-diol-3-one => 7alpha,12alpha-Dihydroxy-5beta-cholestan-3-one. 7alpha,12alpha-Dihydroxy-5beta-cholestan-3-one + NADP+ <=> 4-Cholesten-7alpha,12alpha-diol-3-one + NADPH + H+ (R04823, EC 1.3.1.3). Catalysed by 3-oxo-5-beta-steroid 4-dehydrogenase: 104514908.
(5) 7alpha,12alpha-Dihydroxy-5beta-cholestan-3-one => 3alpha,7alpha,12alpha-Trihydroxy-5beta-cholestane. Reaction R04824 or R04825. No gene is listed for this step.
(6) 3alpha,7alpha,12alpha-Trihydroxy-5beta-cholestane => 3alpha,7alpha,12alpha,26-Tetrahydroxy-5beta-cholestane. 3alpha,7alpha,12alpha-Trihydroxy-5beta-cholestane + Oxygen + 2 H+ + 2 Reduced adrenal ferredoxin <=> 3alpha,7alpha,12alpha,26-Tetrahydroxy-5beta-cholestane + H2O + 2 Oxidized adrenal ferredoxin (R04807, EC 1.14.15.15). Catalysed by cholestanetriol 26-monooxygenase: 104505705.
(7) 3alpha,7alpha,12alpha,26-Tetrahydroxy-5beta-cholestane <=> 3alpha,7alpha,12alpha-Trihydroxy-5beta-cholestan-26-al (R08759, EC 1.14.15.15). Catalysed by cholestanetriol 26-monooxygenase: 104505705.
(8) 3alpha,7alpha,12alpha-Trihydroxy-5beta-cholestan-26-al => 3alpha,7alpha,12alpha-Trihydroxy-5beta-cholestanoate. 3alpha,7alpha,12alpha-Trihydroxy-5beta-cholestan-26-al + Oxygen + 2 H+ + 2 Reduced adrenal ferredoxin <=> 3alpha,7alpha,12alpha-Trihydroxy-5beta-cholestanoate + H2O + 2 Oxidized adrenal ferredoxin (R08761, EC 1.14.15.15). Catalysed by cholestanetriol 26-monooxygenase: 104505705.
(9) 3alpha,7alpha,12alpha-Trihydroxy-5beta-cholestanoate => (25R)-3alpha,7alpha,12alpha-Trihydroxy-5beta-cholestan-26-oyl-CoA. Reaction R08733. No gene is listed for this step.
(10) (25R)-3alpha,7alpha,12alpha-Trihydroxy-5beta-cholestan-26-oyl-CoA <=> (25S)-3alpha,7alpha,12alpha-Trihydroxy-5beta-cholestan-26-oyl-CoA (R08734, EC 5.1.99.4). Catalysed by alpha-methylacyl-CoA racemase: AMACR (104503724).
(11) (25S)-3alpha,7alpha,12alpha-Trihydroxy-5beta-cholestan-26-oyl-CoA => (24E)-3alpha,7alpha,12alpha-Trihydroxy-5beta-cholest-24-enoyl-CoA. (25S)-3alpha,7alpha,12alpha-Trihydroxy-5beta-cholestan-26-oyl-CoA + Acceptor <=> (24E)-3alpha,7alpha,12alpha-Trihydroxy-5beta-cholest-24-enoyl-CoA + Reduced acceptor (R08735, EC 1.17.99.3). Catalysed by 3alpha,7alpha,12alpha-trihydroxy-5beta-cholestanoyl-CoA 24-hydroxylase: ACOX2 (104516442).
(12) (24E)-3alpha,7alpha,12alpha-Trihydroxy-5beta-cholest-24-enoyl-CoA => (24R,25R)-3alpha,7alpha,12alpha,24-Tetrahydroxy-5beta-cholestanoyl-CoA. Reaction R04813. No gene is listed for this step.
(13) (24R,25R)-3alpha,7alpha,12alpha,24-Tetrahydroxy-5beta-cholestanoyl-CoA => 3alpha,7alpha,12alpha-Trihydroxy-5beta-24-oxocholestanoyl-CoA. Reaction R04812. No gene is listed for this step.
(14) 3alpha,7alpha,12alpha-Trihydroxy-5beta-24-oxocholestanoyl-CoA => Choloyl-CoA. Propanoyl-CoA + Choloyl-CoA <=> CoA + 3alpha,7alpha,12alpha-Trihydroxy-5beta-24-oxocholestanoyl-CoA (R03719, EC 2.3.1.176). Catalysed by sterol carrier protein 2: 104502811.
(15) Choloyl-CoA => Cholic acid. Reaction R07296. No gene is listed for this step.
(16) From the product of step 2: 7alpha-Hydroxycholest-4-en-3-one => 7alpha-Hydroxy-5beta-cholestan-3-one. 7alpha-Hydroxy-5beta-cholestan-3-one + NADP+ <=> 7alpha-Hydroxycholest-4-en-3-one + NADPH + H+ (R04817, EC 1.3.1.3). Catalysed by 3-oxo-5-beta-steroid 4-dehydrogenase: 104514908.
(17) 7alpha-Hydroxy-5beta-cholestan-3-one => 3alpha,7alpha-Dihydroxy-5beta-cholestane. Reaction R04818 or R04819. No gene is listed for this step.
(18) 3alpha,7alpha-Dihydroxy-5beta-cholestane => 3alpha,7alpha,26-Trihydroxy-5beta-cholestane. 3alpha,7alpha-Dihydroxy-5beta-cholestane + Oxygen + 2 H+ + 2 Reduced adrenal ferredoxin <=> 3alpha,7alpha,26-Trihydroxy-5beta-cholestane + H2O + 2 Oxidized adrenal ferredoxin (R04806, EC 1.14.15.15). Catalysed by cholestanetriol 26-monooxygenase: 104505705.
(19) 3alpha,7alpha,26-Trihydroxy-5beta-cholestane <=> 3alpha,7alpha-Dihydroxy-5beta-cholestan-26-al (R08758, EC 1.14.15.15). Catalysed by cholestanetriol 26-monooxygenase: 104505705.
(20) 3alpha,7alpha-Dihydroxy-5beta-cholestan-26-al => 3alpha,7alpha-Dihydroxy-5beta-cholestanate. 3alpha,7alpha-Dihydroxy-5beta-cholestan-26-al + Oxygen + 2 H+ + 2 Reduced adrenal ferredoxin <=> 3alpha,7alpha-Dihydroxy-5beta-cholestanate + H2O + 2 Oxidized adrenal ferredoxin (R08760, EC 1.14.15.15). Catalysed by cholestanetriol 26-monooxygenase: 104505705.
(21) 3alpha,7alpha-Dihydroxy-5beta-cholestanate => (25R)-3alpha,7alpha-Dihydroxy-5beta-cholestanoyl-CoA. Reaction R08738. No gene is listed for this step.
(22) (25R)-3alpha,7alpha-Dihydroxy-5beta-cholestanoyl-CoA <=> (25S)-3alpha,7alpha-Dihydroxy-5beta-cholestanoyl-CoA (R08739, EC 5.1.99.4). Catalysed by alpha-methylacyl-CoA racemase: AMACR.
(23) (25S)-3alpha,7alpha-Dihydroxy-5beta-cholestanoyl-CoA => (24E)-3alpha,7alpha-Dihydroxy-5beta-cholest-24-enoyl-CoA. (25S)-3alpha,7alpha-Dihydroxy-5beta-cholestanoyl-CoA + Acceptor <=> (24E)-3alpha,7alpha-Dihydroxy-5beta-cholest-24-enoyl-CoA + Reduced acceptor (R08740, EC 1.17.99.3). Catalysed by 3alpha,7alpha,12alpha-trihydroxy-5beta-cholestanoyl-CoA 24-hydroxylase: ACOX2.
(24) (24E)-3alpha,7alpha-Dihydroxy-5beta-cholest-24-enoyl-CoA => (24R,25R)-3alpha,7alpha,24-Trihydroxy-5beta-cholestanoyl-CoA. Reaction R04809. No gene is listed for this step.
(25) (24R,25R)-3alpha,7alpha,24-Trihydroxy-5beta-cholestanoyl-CoA => 3alpha,7alpha-Dihydroxy-5beta-24-oxocholestanoyl-CoA. Reaction R04810. No gene is listed for this step.
(26) 3alpha,7alpha-Dihydroxy-5beta-24-oxocholestanoyl-CoA => Chenodeoxycholoyl-CoA. Propanoyl-CoA + Chenodeoxycholoyl-CoA <=> CoA + 3alpha,7alpha-Dihydroxy-5beta-24-oxocholestanoyl-CoA (R04811, EC 2.3.1.176). Catalysed by sterol carrier protein 2: 104502811.
(27) Chenodeoxycholoyl-CoA => Chenodeoxycholate. Reaction R03974. No gene is listed for this step.

Further reactions:
  Cholesterol => Cerebrosterol. Cholesterol + [Reduced NADPH---hemoprotein reductase] + Oxygen <=> Cerebrosterol + [Oxidized NADPH---hemoprotein reductase] + H2O (R07207, EC 1.14.14.25). Catalysed by cholesterol 24-hydroxylase: 104509622.
  Cerebrosterol => (24S)-Cholest-5-ene-3beta,7alpha,24-triol. Cerebrosterol + [Reduced NADPH---hemoprotein reductase] + Oxygen <=> (24S)-Cholest-5-ene-3beta,7alpha,24-triol + [Oxidized NADPH---hemoprotein reductase] + H2O (R07208, EC 1.14.14.26). Catalysed by 24-hydroxycholesterol 7alpha-hydroxylase: 104516859.
  (24S)-Cholest-5-ene-3beta,7alpha,24-triol => 7alpha,24-Dihydroxy-4-cholesten-3-one. (24S)-Cholest-5-ene-3beta,7alpha,24-triol + NAD+ <=> 7alpha,24-Dihydroxy-4-cholesten-3-one + NADH + H+ (R08721, EC 1.1.1.181). Catalysed by cholest-5-ene-3beta,7alpha-diol 3beta-dehydrogenase: HSD3B7.
  Cholesterol => 25-Hydroxycholesterol. Cholesterol + Reduced acceptor + Oxygen <=> 25-Hydroxycholesterol + Acceptor + H2O (R07218, EC 1.14.99.38). Catalysed by cholesterol 25-hydroxylase: CH25H (104505346).
  25-Hydroxycholesterol => Cholest-5-ene-3beta,7alpha,25-triol. 25-Hydroxycholesterol + [Reduced NADPH---hemoprotein reductase] + Oxygen <=> Cholest-5-ene-3beta,7alpha,25-triol + [Oxidized NADPH---hemoprotein reductase] + H2O (R07209, EC 1.14.14.29). Catalysed by 25/26-hydroxycholesterol 7alpha-hydroxylase: 104504799.
  Cholest-5-ene-3beta,7alpha,25-triol => 7alpha,25-Dihydroxy-4-cholesten-3-one. Cholest-5-ene-3beta,7alpha,25-triol + NAD+ <=> 7alpha,25-Dihydroxy-4-cholesten-3-one + NADH + H+ (R08723, EC 1.1.1.181). Catalysed by cholest-5-ene-3beta,7alpha-diol 3beta-dehydrogenase: HSD3B7.
  Cholesterol => Cholest-5-ene-3beta,26-diol. Cholesterol + Oxygen + 2 H+ + 2 Reduced adrenal ferredoxin <=> Cholest-5-ene-3beta,26-diol + H2O + 2 Oxidized adrenal ferredoxin (R08505, EC 1.14.15.15). Catalysed by cholestanetriol 26-monooxygenase: 104505705.
  Cholest-5-ene-3beta,26-diol => 7alpha,27-Dihydroxycholesterol. Cholest-5-ene-3beta,26-diol + [Reduced NADPH---hemoprotein reductase] + Oxygen <=> 7alpha,27-Dihydroxycholesterol + [Oxidized NADPH---hemoprotein reductase] + H2O (R07372, EC 1.14.14.23, 1.14.14.29). Catalysed by cholesterol 7alpha-monooxygenase: 104516570; 25/26-hydroxycholesterol 7alpha-hydroxylase: 104504799.
  7alpha,27-Dihydroxycholesterol => 7alpha,26-Dihydroxy-4-cholesten-3-one. 7alpha,27-Dihydroxycholesterol + NAD+ <=> 7alpha,26-Dihydroxy-4-cholesten-3-one + NADH + H+ (R08724, EC 1.1.1.181). Catalysed by cholest-5-ene-3beta,7alpha-diol 3beta-dehydrogenase: HSD3B7.
  3beta-Hydroxy-5-cholestenoate => 3beta,7alpha-Dihydroxy-5-cholestenoate. 3beta-Hydroxy-5-cholestenoate + Oxygen + NADPH + H+ <=> 3beta,7alpha-Dihydroxy-5-cholestenoate + NADP+ + H2O (R08727, EC 1.14.14.29). Catalysed by 25/26-hydroxycholesterol 7alpha-hydroxylase: 104504799.
  3beta,7alpha-Dihydroxy-5-cholestenoate => 7alpha-Hydroxy-3-oxo-4-cholestenoate. 3beta,7alpha-Dihydroxy-5-cholestenoate + NAD+ <=> 7alpha-Hydroxy-3-oxo-4-cholestenoate + NADH + H+ (R08728, EC 1.1.1.181). Catalysed by cholest-5-ene-3beta,7alpha-diol 3beta-dehydrogenase: HSD3B7.
  3alpha,7alpha-Dihydroxy-5beta-cholestane => 3alpha,7alpha,12alpha-Trihydroxy-5beta-cholestane. 3alpha,7alpha-Dihydroxy-5beta-cholestane + [Reduced NADPH---hemoprotein reductase] + Oxygen <=> 3alpha,7alpha,12alpha-Trihydroxy-5beta-cholestane + [Oxidized NADPH---hemoprotein reductase] + H2O (R07204, EC 1.14.14.139). Catalysed by sterol 12-alpha-hydroxylase: 104515298.
